EMBL GEMs Erythrobacter nanhaisediminis CGMCC 1 7715: Galactose metabolism
Organism: Erythrobacter nanhaisediminis CGMCC 1 7715
3 reactions and 1 gene.
The model file names no subsystems; reactions are grouped by the subsystem or pathway that their identifiers have in BiGG, VMH, KEGG or MetaCyc, so a group may be only a fragment of its pathway.

reaction | equation | compartment | EC | gene rule | PMID
Raffinose galactohydrolase | H2O + Raffinose → D-Galactose + Sucrose | cytosol | 3.2.1.22 | WP_090477832.1 | -
Beta-glucuronidase (tryptophanyl) | H2O + Tryptophanyl-beta-D-glucuronide → D-Glucuronate + H+ + L-Tryptophan | cytosol | - | - | -
Glucuronosyltransferase (tryptophanyl) | L-Tryptophan + UDP-D-glucuronate ⇌ UDP + Tryptophanyl-beta-D-glucuronide | cytosol | - | - | -